A KEGG organism pathway
Organism: Streptococcus oralis (Prokaryotes > Bacteria > Bacilli > Streptococcus)
The steps and any description are KEGG's general ones. This genome's genes are matched to them by orthology.

[Reaction sequence 1]
(1) L-Aspartate => 4-Phospho-L-aspartate. ATP + L-Aspartate <=> ADP + 4-Phospho-L-aspartate (R00480, EC 2.7.2.4). Catalysed by aspartate kinase: SOR_1610.
(2) 4-Phospho-L-aspartate => L-Aspartate 4-semialdehyde. L-Aspartate 4-semialdehyde + Orthophosphate + NADP+ <=> 4-Phospho-L-aspartate + NADPH + H+ (R02291, EC 1.2.1.11). Catalysed by aspartate-semialdehyde dehydrogenase: asd (SOR_1060).
(3) L-Aspartate 4-semialdehyde <=> L-Homoserine. L-Homoserine + NAD+ <=> L-Aspartate 4-semialdehyde + NADH + H+ (R01773, EC 1.1.1.3). Catalysed by homoserine dehydrogenase: thrA (SOR_0767). Alternatively: L-Homoserine + NADP+ <=> L-Aspartate 4-semialdehyde + NADPH + H+ (R01775, EC 1.1.1.3). Catalysed by homoserine dehydrogenase: thrA.
(4) L-Homoserine => O-Phospho-L-homoserine. ATP + L-Homoserine <=> ADP + O-Phospho-L-homoserine (R01771, EC 2.7.1.39). Catalysed by homoserine kinase: thrB (SOR_0768).
(5) O-Phospho-L-homoserine => L-Threonine. O-Phospho-L-homoserine + H2O <=> L-Threonine + Orthophosphate (R01466, EC 4.2.3.1). Catalysed by threonine synthase: thrC (SOR_0158).

[Further reactions]
- Glycine <=> L-Serine. 5,10-Methylenetetrahydrofolate + Glycine + H2O <=> Tetrahydrofolate + L-Serine (R00945, EC 2.1.2.1). Catalysed by glycine hydroxymethyltransferase: glyA (SOR_1051).
- L-Serine => Pyruvate. L-Serine <=> Pyruvate + Ammonia (R00220, EC 4.3.1.17, 4.3.1.19). Catalysed by L-serine dehydratase: sdaB (SOR_1857), sdaA (SOR_1858); threonine dehydratase: ilvA (SOR_1677).
- O-Phospho-L-serine => L-Serine. O-Phospho-L-serine + H2O <=> L-Serine + Orthophosphate (R00582, EC 3.1.3.3). Catalysed by phosphoserine phosphatase: serB (SOR_0965).
- Dihydrolipoylprotein => Lipoylprotein. Dihydrolipoylprotein + NAD+ <=> Lipoylprotein + NADH + H+ (R03815, EC 1.8.1.4). Catalysed by dihydrolipoyl dehydrogenase: SOR_0990.
- L-Allothreonine => L-2-Amino-3-oxobutanoic acid. L-Allothreonine + NADP+ <=> L-2-Amino-3-oxobutanoic acid + NADPH + H+ (R10851, EC 1.1.1.381). Catalysed by 3-hydroxy acid dehydrogenase / malonic semialdehyde reductase: SOR_0401.
- L-Threonine => 2-Oxobutanoate. L-Threonine <=> 2-Oxobutanoate + Ammonia (R00996, EC 4.3.1.19). Catalysed by threonine dehydratase: ilvA.
- L-Serine => L-Tryptophan. L-Serine + Indoleglycerol phosphate <=> L-Tryptophan + D-Glyceraldehyde 3-phosphate + H2O (R02722, EC 4.2.1.20). Catalysed by tryptophan synthase alpha chain: trpEa (SOR_0479); tryptophan synthase beta chain: trpEby (SOR_0471), trpEb (SOR_0478).
- D-Glycerate => 2-Phospho-D-glycerate. D-Glycerate + ATP <=> 2-Phospho-D-glycerate + ADP (R08572, EC 2.7.1.165). Catalysed by glycerate 2-kinase: glxK (SOR_0966).
- 2-Phospho-D-glycerate <=> 3-Phospho-D-glycerate (R01518, EC 5.4.2.11). Catalysed by 2,3-bisphosphoglycerate-dependent phosphoglycerate mutase: SOR_0591.

This pathway is Glycine, serine and threonine metabolism - Streptococcus oralis.
KEGG pathway sor00260
Class: Metabolism > Amino acid metabolism

[Modules complete in this genome]
- Threonine biosynthesis, aspartate => homoserine => threonine (M00018)
